Acetyl-CoA biosynthesis in Thiohalophilus thiocyanatoxydans

Class: Metabolic intermediate biosynthesis. Proteins placed by automatic annotation (unreviewed entries).

Sub-pathway: acetyl-CoA from acetate
Step 1 of 2: acetate kinase (EC 2.7.2.1). Genes: ackA (EDC23_2099, A0A4V6QBV8)
  acetate + ATP = acetyl phosphate + ADP [RHEA:11352]
